Organism: Caballeronia glebae. Proteins placed by automatic annotation (unreviewed entries).

Member: 3-deoxy-8-phosphooctulonate synthase (EC 2.5.1.55). Genes: kdsA (AWB82_06482, A0A158DA23)
  D-arabinose 5-phosphate + phosphoenolpyruvate + H2O = 3-deoxy-alpha-D-manno-2-octulosonate-8-phosphate + phosphate [RHEA:14053]

Pathway: lipopolysaccharide biosynthesis (bacterial outer membrane biogenesis) in Caballeronia glebae.
